Glycogen biosynthesis in Xiphorhynchus elegans

Class: Glycan biosynthesis. Proteins placed by automatic annotation (unreviewed entries).

Member: UTP--glucose-1-phosphate uridylyltransferase (EC 2.7.7.9). Genes: Ugp2 (XIPELE_R07931, A0A7L3P8S9)
  alpha-D-glucose 1-phosphate + UTP + H(+) = UDP-alpha-D-glucose + diphosphate [RHEA:19889]
